MapMan bin: External stimuli response > drought > stomatal closure signalling > histone methylase (CAU1/PRMT5)
Species: Chenopodium quinoa
Database: MapMan bin assignment (PLAZA 5.0)
Identifier: 26.5.1.1
Parent bin: External stimuli response > drought > stomatal closure signalling

Genes assigned to this bin (2):
- LOC110683813 (protein arginine N-methyltransferase 1.5-like)
- LOC110710133 (protein arginine N-methyltransferase 1.5-like)
